1-deoxy-D-xylulose 5-phosphate biosynthesis in Actinobacillus succinogenes 130Z

Class: Metabolic intermediate biosynthesis. Proteins placed by automatic annotation (unreviewed entries).

Sub-pathway: 1-deoxy-D-xylulose 5-phosphate from D-glyceraldehyde 3-phosphate and pyruvate
Step 1 of 1: 1-deoxy-D-xylulose-5-phosphate synthase (EC 2.2.1.7). Genes: dxs (Asuc_1372, A6VP35)
  D-glyceraldehyde 3-phosphate + pyruvate + H(+) = 1-deoxy-D-xylulose 5-phosphate + CO2 [RHEA:12605]
